Transport in Sulfurospirillum deleyianum DSM 6946
Subsystem of EMBL GEMs Sulfurospirillum deleyianum DSM 6946, a genome-scale metabolic model of Sulfurospirillum deleyianum DSM 6946. It holds 52 reactions and 40 genes.
The model file names no subsystems; reactions are grouped by the subsystem or pathway that their identifiers have in BiGG, VMH, KEGG or MetaCyc, so a group may be only a fragment of its pathway.

1. 2 Phosphoglycolate transport inout via proton symport (2PGLYCt6)
   H+ [extracellular space] + 2-Phosphoglycolate [extracellular space] ⇌ 2-Phosphoglycolate [cytosol] + H+ [cytosol]

2. Agmatine/putrescine antiporter (periplasm) (AGMPTRCtpp)
   Putrescine [cytosol] + Agmatine [periplasm] ⇌ Agmatine [cytosol] + Putrescine [periplasm]
   Genes: WP_012856354.1

3. L-alanine transport via ABC system (ALAabc)
   ATP [cytosol] + H2O [cytosol] + L-Alanine [extracellular space] → ADP [cytosol] + L-Alanine [cytosol] + H+ [cytosol] + Phosphate [cytosol]
   Genes: WP_012856278.1 and WP_012856279.1 and WP_012856280.1 and WP_012856281.1 and WP_012856282.1

4. L aspartate reversible transport via proton symport (ASPt2r)
   L-Aspartate [extracellular space] + H+ [extracellular space] ⇌ L-Aspartate [cytosol] + H+ [cytosol]
   Genes: WP_012856850.1

5. Cadmium transport out via ABC system (CD2abc1), EC 3.6.3.46
   ATP [cytosol] + Cadmium [cytosol] + H2O [cytosol] → ADP [cytosol] + H+ [cytosol] + Phosphate [cytosol] + Cadmium [extracellular space]
   Genes: WP_012856596.1

6. Citrate transport in via Ni complex (CITt12)
   Citrate [extracellular space] + H+ [extracellular space] + Nickel [extracellular space] → Citrate [cytosol] + H+ [cytosol] + Nickel [cytosol]

7. Cobalt (Co+2) transport via diffusion (extracellular to cytoplasm) (COBALTt5)
   Co2+ [cytosol] ⇌ Co2+ [extracellular space]
   Genes: WP_012857041.1

8. Copper export via ATPase (Cut1), EC 3.6.3.4
   ATP [cytosol] + Cu2+ [cytosol] + H2O [cytosol] → ADP [cytosol] + H+ [cytosol] + Phosphate [cytosol] + Cu2+ [extracellular space]
   Genes: WP_012857584.1

9. Cys Gly transport in via symport (CYSGLYt2ir)
   Cys-Gly [extracellular space] + H+ [extracellular space] → Cys-Gly [cytosol] + H+ [cytosol]

10. D-alanine transport via proton symport (DALAt2r)
   D-Alanine [extracellular space] + H+ [extracellular space] ⇌ D-Alanine [cytosol] + H+ [cytosol]
   Genes: WP_012858004.1

11. Dodecanoate transport via proton symport (DDCAt2pp)
   Dodecanoate (n-C12:0) [periplasm] + H+ [periplasm] → Dodecanoate (n-C12:0) [cytosol] + H+ [cytosol]

12. D-serine transport via proton symport (DSERt2)
   H+ [extracellular space] + D-Serine [extracellular space] ⇌ H+ [cytosol] + D-Serine [cytosol]
   Genes: WP_012858004.1

13. Iron (II) transport via ABC system (FE2abc)
   ATP [cytosol] + H2O [cytosol] + Fe2+ [extracellular space] → ADP [cytosol] + Fe2+ [cytosol] + H+ [cytosol] + Phosphate [cytosol]
   Genes: WP_012857349.1 or (WP_012857319.1 and WP_012857320.1)

14. Iron (III) transport via ABC system (FE3abc), EC 3.6.3.30
   ATP [cytosol] + H2O [cytosol] + Fe3+ [extracellular space] → ADP [cytosol] + Fe3+ [cytosol] + H+ [cytosol] + Phosphate [cytosol]
   Genes: WP_012856609.1 and WP_012856610.1 and WP_012856611.1

15. Fumarate reversible transport via symport (FUMt2r)
   Fumarate [extracellular space] + H+ [extracellular space] ⇌ Fumarate [cytosol] + H+ [cytosol]
   Genes: WP_012856358.1 or WP_012856487.1

16. L-glutamate transport via ABC system (GLUabc), EC 3.6.3.21
   ATP [cytosol] + H2O [cytosol] + L-Glutamate [extracellular space] → ADP [cytosol] + L-Glutamate [cytosol] + H+ [cytosol] + Phosphate [cytosol]
   Genes: WP_012855927.1 and WP_012856444.1

17. L glutamate transport via proton symport  reversible (GLUt2r)
   L-Glutamate [extracellular space] + H+ [extracellular space] ⇌ L-Glutamate [cytosol] + H+ [cytosol]
   Genes: WP_012856850.1

18. Na+/glutamate symport (GLUt4)
   L-Glutamate [extracellular space] + Sodium [extracellular space] → L-Glutamate [cytosol] + Sodium [cytosol]
   Genes: WP_012856850.1

19. Glycine betaine transport via proton symport, reversible (GLYBt2r)
   Glycine betaine [extracellular space] + H+ [extracellular space] ⇌ Glycine betaine [cytosol] + H+ [cytosol]

20. Bicarbonate transport via ABC (HCO3abc)
   ATP [cytosol] + H2O [cytosol] + Bicarbonate [extracellular space] → ADP [cytosol] + H+ [cytosol] + Bicarbonate [cytosol] + Phosphate [cytosol]
   Genes: WP_012857322.1 and WP_012857323.1 and WP_012857324.1

21. L histidine reversible transport via proton symport (HISt2r)
   H+ [extracellular space] + L-Histidine [extracellular space] ⇌ H+ [cytosol] + L-Histidine [cytosol]
   Genes: WP_012856354.1

22. L-isoleucine transport via ABC system (ILEabc)
   ATP [cytosol] + H2O [cytosol] + L-Isoleucine [extracellular space] → ADP [cytosol] + H+ [cytosol] + L-Isoleucine [cytosol] + Phosphate [cytosol]
   Genes: WP_012856278.1 and WP_012856279.1 and WP_012856280.1 and WP_012856281.1 and WP_012856282.1

23. L isoleucine reversible transport via proton symport (ILEt2r)
   H+ [extracellular space] + L-Isoleucine [extracellular space] ⇌ H+ [cytosol] + L-Isoleucine [cytosol]
   Genes: WP_012857307.1 and WP_012857308.1

24. L-leucine transport via ABC system (LEUabc)
   ATP [cytosol] + H2O [cytosol] + L-Leucine [extracellular space] → ADP [cytosol] + H+ [cytosol] + L-Leucine [cytosol] + Phosphate [cytosol]
   Genes: WP_012856278.1 and WP_012856279.1 and WP_012856280.1 and WP_012856281.1 and WP_012856282.1

25. L leucine reversible transport via proton symport (LEUt2r)
   H+ [extracellular space] + L-Leucine [extracellular space] ⇌ H+ [cytosol] + L-Leucine [cytosol]
   Genes: WP_012857307.1 and WP_012857308.1

26. L LACt3 (L_LACt3)
   L-Lactate [cytosol] + H+ [extracellular space] → H+ [cytosol] + L-Lactate [extracellular space]
   Genes: WP_012856940.1

27. L lysine transport out via proton antiport reversible (LYSt3r)
   L-Lysine [cytosol] + H+ [extracellular space] → H+ [cytosol] + L-Lysine [extracellular space]
   Genes: WP_012856618.1

28. L malate reversible transport via proton symport (MALt2r)
   H+ [extracellular space] + L-Malate [extracellular space] ⇌ H+ [cytosol] + L-Malate [cytosol]
   Genes: WP_012856358.1 or WP_012856487.1

29. Malate transport via diffusion (periplasm to cytosol) (MALtpp)
   H+ [periplasm] + L-Malate [periplasm] ⇌ H+ [cytosol] + L-Malate [cytosol]

30. L-methionine transport via ABC system (METabc)
   ATP [cytosol] + H2O [cytosol] + L-Methionine [extracellular space] → ADP [cytosol] + H+ [cytosol] + L-Methionine [cytosol] + Phosphate [cytosol]
   Genes: WP_012856161.1 and WP_012856162.1 and WP_012856163.1

31. L methionine S oxide transport via ABC system (METSabc)
   ATP [cytosol] + H2O [cytosol] + L Methionine S oxide [extracellular space] → ADP [cytosol] + H+ [cytosol] + Phosphate [cytosol] + L Methionine S oxide [cytosol]
   Genes: WP_012856161.1 and WP_012856162.1 and WP_012856163.1

32. Magnesium transport in/out via permease (no H+) (MGt5)
   Magnesium [extracellular space] → Magnesium [cytosol]
   Genes: WP_012857041.1

33. Sodium proton antiporter (H:NA is 2) (NAt3_2)
   Sodium [cytosol] + 2 H+ [extracellular space] → 2 H+ [cytosol] + Sodium [extracellular space]
   Genes: WP_012856851.1 or WP_012857161.1

34. O-antigen unit (O5) translocase (OAO5t3pp)
   H+ [periplasm] + Undecaprenyl diphosphate galactose-rhamnose-mannose-abequose-acetyl [cytosol] → H+ [cytosol] + Undecaprenyl diphosphate galactose-rhamnose-mannose-abequose-acetyl [periplasm]

35. O-antigen unit (O5) translocase (OAO5t3ex)
   Undecaprenyl diphosphate galactose-rhamnose-mannose-abequose-acetyl [periplasm] → Undecaprenyl diphosphate galactose-rhamnose-mannose-abequose-acetyl [extracellular space]

36. Octadecanoate transport via proton symport (OCDCAt2pp)
   H+ [periplasm] + Octadecanoate (n-C18:0) [periplasm] → H+ [cytosol] + Octadecanoate (n-C18:0) [cytosol]
   Genes: WP_012856208.1

37. Octadecenoate transport via proton symport (OCDCEAt2pp)
   H+ [periplasm] + Octadecenoate (n-C18:1) [periplasm] → H+ [cytosol] + Octadecenoate (n-C18:1) [cytosol]
   Genes: WP_012856208.1

38. L phenylalanine reversible transport via proton symport (PHEt2r)
   H+ [extracellular space] + L-Phenylalanine [extracellular space] ⇌ H+ [cytosol] + L-Phenylalanine [cytosol]
   Genes: WP_012856354.1

39. Phosphate transport via ABC system (PIabc), EC 3.6.3.27
   ATP [cytosol] + H2O [cytosol] + Phosphate [extracellular space] → ADP [cytosol] + H+ [cytosol] + 2 Phosphate [cytosol]
   Genes: WP_012857619.1

40. Phosphate transport in/out via three Na+ symporter (PIt7)
   3 Sodium [extracellular space] + Phosphate [extracellular space] → 3 Sodium [cytosol] + Phosphate [cytosol]
   Genes: WP_012857654.1

41. D O Phosphoserine transport inout via proton symport (PSER_Dt6)
   H+ [extracellular space] + D-O-Phosphoserine [extracellular space] ⇌ H+ [cytosol] + D-O-Phosphoserine [cytosol]

42. Sulfate transport in via proton symport (SO4t2)
   H+ [extracellular space] + Sulfate [extracellular space] → H+ [cytosol] + Sulfate [cytosol]
   Genes: WP_012856917.1

43. Sulfur diffusion (St)
   Sulfur [extracellular space] ⇌ Sulfur [cytosol]
   Genes: none (spontaneous)

44. Succinate efflux via proton symport (SUCCt2b)
   H+ [cytosol] + Succinate [cytosol] → H+ [extracellular space] + Succinate [extracellular space]
   Genes: WP_012856546.1

45. Tartrate/succinate antiporter (TARTRt7)
   Succinate [cytosol] + L-tartrate [extracellular space] ⇌ L-tartrate [cytosol] + Succinate [extracellular space]
   Genes: WP_012857046.1

46. Thymidine transport in via proton symport (THMDt2)
   H+ [extracellular space] + Thymidine [extracellular space] → H+ [cytosol] + Thymidine [cytosol]

47. L tryptophan reversible transport via proton symport (TRPt2r)
   H+ [extracellular space] + L-Tryptophan [extracellular space] ⇌ H+ [cytosol] + L-Tryptophan [cytosol]
   Genes: WP_012856354.1

48. L tyrosine reversible transport via proton symport (TYRt2r)
   H+ [extracellular space] + L-Tyrosine [extracellular space] ⇌ H+ [cytosol] + L-Tyrosine [cytosol]
   Genes: WP_012856354.1

49. Uracil transport in via proton symport (URAt2)
   H+ [extracellular space] + Uracil [extracellular space] → H+ [cytosol] + Uracil [cytosol]
   Genes: WP_012858005.1

50. Urate permease (URATEt_1)
   H+ [extracellular space] + Urate [extracellular space] ⇌ H+ [cytosol] + Urate [cytosol]

51. L-valine transport via ABC system (VALabc)
   ATP [cytosol] + H2O [cytosol] + L-Valine [extracellular space] → ADP [cytosol] + H+ [cytosol] + Phosphate [cytosol] + L-Valine [cytosol]
   Genes: WP_012856278.1 and WP_012856279.1 and WP_012856280.1 and WP_012856281.1 and WP_012856282.1

52. L valine reversible transport via proton symport (VALt2r)
   H+ [extracellular space] + L-Valine [extracellular space] ⇌ H+ [cytosol] + L-Valine [cytosol]
   Genes: WP_012857307.1 and WP_012857308.1